One subsystem of EMBL GEMs Alysiella crassa DSM 2578, a genome-scale metabolic model of Alysiella crassa DSM 2578: 29 reactions and 17 genes.
The model file names no subsystems; reactions are grouped by the subsystem or pathway that their identifiers have in BiGG, VMH, KEGG or MetaCyc, so a group may be only a fragment of its pathway.

reaction | equation | compartment | EC | gene rule | PMID
Arsenate reductase | Arsenate + 2 Reduced glutathione -> Arsenite + Oxidized glutathione + H2O | cytosol | 1.20.4.1 | WP_034291319.1 and WP_034293586.1 | -
Cadmium (+2) transport in via permease (no H+) | Cadmium [periplasm] -> Cadmium [cytosol] | several | - | WP_034294690.1 | -
Chloride transport out via proton antiport (2:1) (periplasm) | H+ [cytosol] + 2 Chloride [periplasm] -> 2 Chloride [cytosol] + H+ [periplasm] | several | - | - | -
Cobalt transport in via permease (no H+) | Co2+ [periplasm] -> Co2+ [cytosol] | several | - | WP_034294690.1 | -
Copper transport in via permease (no H+) | Cu2+ [periplasm] -> Cu2+ [cytosol] | several | - | WP_034294690.1 | -
FMNH2-dependent monooxygenase (methanesulfonate) | Reduced FMN + Methanesulfonate + O2 -> Formaldehyde + FMN + H+ + H2O + Sulfite | cytosol | 1.14.14.5 | WP_034293580.1 | -
Iron (II) transport via ABC system (periplasm) | ATP [cytosol] + H2O [cytosol] + Fe2+ [periplasm] -> ADP [cytosol] + Fe2+ [cytosol] + H+ [cytosol] + Phosphate [cytosol] | several | - | WP_034293202.1 | -
Iron (+2) transport in via permease (no H+) | Fe2+ [periplasm] -> Fe2+ [cytosol] | several | - | WP_034294690.1 | -
Fe-enterobactin transport via ABC system (periplasm) | ATP [cytosol] + H2O [cytosol] + Fe-enterobactin [periplasm] -> ADP [cytosol] + Fe-enterobactin [cytosol] + H+ [cytosol] + Phosphate [cytosol] | several | 3.6.3.34 | - | -
Fe-enterobactin reduction (Fe(III)-unloading) | 2 Fe-enterobactin + Reduced riboflavin -> 2 Enterochelin + 2 Fe2+ + 2 H+ + Riboflavin | cytosol | - | - | -
Glycosyl transferase | Enterochelin + UDPglucose -> H+ + UDP + Enterobactin monoglycosylated | cytosol | - | - | -
Glycosyl transferase | UDPglucose + Enterobactin monoglycosylated -> H+ + UDP + Salmochelin-S4 | cytosol | - | - | -
Enterochelin transport (secretion periplasm) | Enterochelin [periplasm] + H+ [periplasm] -> H+ [cytosol] + Enterochelin [extracellular space] | several | - | WP_084693606.1 | -
Ferrioxamine Fe III reduction and offloading | Reduced riboflavin + 2 Ferrioxamine-B-fe -> 2 Fe2+ + 2 H+ + Riboflavin + 2 Ferrioxamine-B | cytosol | - | - | -
Magnesium (Mg+2) ABC transporter (ubtake, periplasm) | ATP [cytosol] + H2O [cytosol] + Magnesium [periplasm] -> ADP [cytosol] + H+ [cytosol] + Magnesium [cytosol] + Phosphate [cytosol] | several | 3.6.3.2 | WP_034291613.1 | -
Manganese transport in via permease (no H+) | Mn2+ [periplasm] -> Mn2+ [cytosol] | several | - | WP_034294690.1 | -
Molybdate transport via ABC system (periplasm) | ATP [cytosol] + H2O [cytosol] + Molybdate [periplasm] -> ADP [cytosol] + H+ [cytosol] + Molybdate [cytosol] + Phosphate [cytosol] | several | 3.6.3.29 | WP_034293606.1 and WP_034293608.1 and WP_034295289.1 and WP_034295290.1 | -
Sodium proton antiporter (H:NA is 2) (periplasm) | Sodium [cytosol] + 2 H+ [periplasm] -> 2 H+ [cytosol] + Sodium [periplasm] | several | - | WP_034292521.1 | -
Sodium transport out via proton antiport (cytoplasm to periplasm) | Sodium [cytosol] + H+ [periplasm] -> H+ [cytosol] + Sodium [periplasm] | several | - | WP_034295450.1 | -
Ammonia reversible transport (periplasm) | Ammonium [periplasm] <-> Ammonium [cytosol] | several | - | none (spontaneous) | -
Nickle (Ni+2) transport out via proton antiport (periplasm) | Nickel [cytosol] + H+ [periplasm] -> H+ [cytosol] + Nickel [periplasm] | several | - | - | -
Nitrate transport in via nitrite antiport (periplasm) | Nitrite [cytosol] + Nitrate [periplasm] -> Nitrate [cytosol] + Nitrite [periplasm] | several | - | WP_034290855.1 | -
NO transport (diffusion) | Nitric oxide [periplasm] <-> Nitric oxide [cytosol] | several | - | none (spontaneous) | -
Salmochelin S4 transport secretion periplasm | H+ [periplasm] + Salmochelin-S4 [periplasm] -> H+ [cytosol] + Salmochelin-S4 [extracellular space] | several | - | - | -
Sulfate transport via ABC system (periplasm) | ATP [cytosol] + H2O [cytosol] + Sulfate [periplasm] -> ADP [cytosol] + H+ [cytosol] + Phosphate [cytosol] + Sulfate [cytosol] | several | 3.6.3.25 | WP_034293606.1 and WP_034293608.1 and WP_034295289.1 and WP_034295290.1 | -
Thiosulfate transport via ABC system (periplasm) | ATP [cytosol] + H2O [cytosol] + Thiosulfate [periplasm] -> ADP [cytosol] + H+ [cytosol] + Phosphate [cytosol] + Thiosulfate [cytosol] | several | 3.6.3.25 | WP_034293606.1 and WP_034293608.1 and WP_034295289.1 and WP_034295290.1 | -
Zinc transport in via permease (no H+) | Zinc [periplasm] -> Zinc [cytosol] | several | - | WP_034294690.1 | -
Potassium transport in via proton symport (periplasm) | H+ [periplasm] + Potassium [periplasm] -> H+ [cytosol] + Potassium [cytosol] | several | - | WP_034291786.1 or (WP_034291786.1 and WP_034293019.1) | -
Potassium transport out via proton antiport (periplasm) | Potassium [cytosol] + H+ [periplasm] -> H+ [cytosol] + Potassium [periplasm] | several | - | WP_034291655.1 or WP_034295450.1 | -

Subsystem: Inorganic Ion Transport and Metabolism